# RNA polymerase - Microvirga thermotolerans
KEGG pathway mico03020
Organism: Microvirga thermotolerans (Prokaryotes > Bacteria > Alphaproteobacteria > Microvirga)
Derived from the reference map by orthology, which does not show that the pathway is active here.
Class: Genetic Information Processing > Transcription

Genes:
  rpoB (GDR74_11625): DNA-directed RNA polymerase subunit beta [K03043; EC 2.7.7.6]
  rpoC (GDR74_11620): DNA-directed RNA polymerase subunit beta' [K03046; EC 2.7.7.6]
  GDR74_11470: DNA-directed RNA polymerase subunit alpha [K03040; EC 2.7.7.6]
  GDR74_12055: DNA-directed RNA polymerase subunit omega [K03060; EC 2.7.7.6]
  GDR74_08135: DNA-directed RNA polymerase subunit omega [K03060; EC 2.7.7.6]
